A KEGG organism pathway
Organism: Urbifossiella limnaea (Prokaryotes > Bacteria > Planctomycetota > Urbifossiella)
Projected from a reference pathway through KEGG orthologs, so not all of it need apply to this organism.
Only part of this genome's gene assignments is listed here.

## Reactions
L-Selenocysteine => L-Alanine + Hydrogen selenide. L-Selenocysteine + Reduced acceptor <=> Hydrogen selenide + L-Alanine + Acceptor (R03599, EC 4.4.1.16). Catalysed by cysteine desulfurase / selenocysteine lyase: csd_3 (ETAA1_08160).
Hydrogen selenide => Selenophosphoric acid. ATP + Hydrogen selenide + H2O <=> AMP + Selenophosphoric acid + Orthophosphate (R03595, EC 2.7.9.3). Catalysed by selenide, water dikinase: selD (ETAA1_60040).
L-Seryl-tRNA(Sec) + Selenophosphoric acid => L-Selenocysteinyl-tRNA(Sec). L-Seryl-tRNA(Sec) + Selenophosphoric acid <=> L-Selenocysteinyl-tRNA(Sec) + Orthophosphate (R08219, EC 2.9.1.1). Catalysed by L-seryl-tRNA(Ser) seleniumtransferase: selA (ETAA1_31940).
Selenate => Adenylyl selenate. ATP + Selenate <=> Diphosphate + Adenylyl selenate (R04929, EC 2.7.7.4). Catalysed by bifunctional enzyme CysN/CysC: cysNC (ETAA1_58160); sulfate adenylyltransferase subunit 2: cysD (ETAA1_58150).
Se-Methyl-L-selenocysteine => Methaneselenol. Se-Methyl-L-selenocysteine + H2O <=> Pyruvate + Ammonia + Methaneselenol (R09366, EC 4.4.1.1). Catalysed by cystathionine gamma-lyase: metC (ETAA1_47070).
Selenohomocysteine => L-Selenomethionine. Selenohomocysteine + 5-Methyltetrahydropteroyltri-L-glutamate <=> L-Selenomethionine + Tetrahydropteroyltri-L-glutamate (R09365, EC 2.1.1.13). Catalysed by 5-methyltetrahydrofolate--homocysteine methyltransferase: metH (ETAA1_18590).
L-Selenomethionine => Methaneselenol. L-Selenomethionine + H2O <=> Methaneselenol + Ammonia + 2-Oxobutanoate (R04770, EC 4.4.1.1). Catalysed by cystathionine gamma-lyase: metC.
L-Selenomethionine => Selenomethionyl-tRNA(Met). ATP + L-Selenomethionine + tRNA(Met) <=> AMP + Diphosphate + Selenomethionyl-tRNA(Met) (R04773, EC 6.1.1.10). Catalysed by methionyl-tRNA synthetase: metG (ETAA1_12510).
Selenite => Hydrogen selenide. Hydrogen selenide + 3 NADP+ + 3 H2O <=> Selenite + 3 NADPH + 5 H+ (R03596, EC 1.8.1.9). Catalysed by thioredoxin reductase (NADPH): trxB (ETAA1_23420).
Methylselenic acid => Methaneselenol. 2 NADPH + 2 H+ + Methylselenic acid <=> 2 NADP+ + 2 H2O + Methaneselenol (R09372, EC 1.8.1.9). Catalysed by thioredoxin reductase (NADPH): trxB.

Name of this pathway: Selenocompound metabolism - Urbifossiella limnaea
KEGG pathway uli00450
Class: Metabolism > Metabolism of other amino acids
